Organism: Malus domestica. Proteins placed by automatic annotation (unreviewed entries).

Member: glutathione gamma-glutamate hydrolase (EC 3.4.19.13); gamma-glutamyltransferase (EC 2.3.2.2). Genes: DVH24_029396 (A0A498HYL8)
  glutathione + H2O = L-cysteinylglycine + L-glutamate [RHEA:28807]
  an S-substituted glutathione + H2O = an S-substituted L-cysteinylglycine + L-glutamate [RHEA:59468]
  an N-terminal (5-L-glutamyl)-[peptide] + an alpha-amino acid = 5-L-glutamyl amino acid + an N-terminal L-alpha-aminoacyl-[peptide] [RHEA:23904]

Pathway: glutathione metabolism (sulfur metabolism) in Malus domestica.
